Alpha-ribazole biosynthesis in Spirosoma endophyticum

Class: Nucleoside biosynthesis. Proteins placed by automatic annotation (unreviewed entries).

Sub-pathway: alpha-ribazole from 5,6-dimethylbenzimidazole
Step 1 of 2: nicotinate-nucleotide--dimethylbenzimidazole phosphoribosyltransferase (EC 2.4.2.21). Genes: cobT (SAMN05216167_101385, A0A1I1G5N7)
  5,6-dimethylbenzimidazole + nicotinate beta-D-ribonucleotide = alpha-ribazole 5'-phosphate + nicotinate + H(+) [RHEA:11196]
